S-adenosyl-L-methionine biosynthesis in Momordica charantia

Class: Amino-acid biosynthesis. Proteins placed by automatic annotation (unreviewed entries).

Sub-pathway: S-adenosyl-L-methionine from L-methionine
Step 1 of 1: methionine adenosyltransferase (EC 2.5.1.6). Genes: LOC111013690 (A0A6J1CRT8), LOC111018350 (A0A6J1D9S1), LOC111025511 (A0A6J1E2T4)
  L-methionine + ATP + H2O = S-adenosyl-L-methionine + phosphate + diphosphate [RHEA:21080]
